Organism: Mus musculus (translated from human by orthology)
Evidence: text mining, prediction, high-throughput screens or automatic expansion of pathway diagrams; not curated as such by hand

Text-mined or predicted regulation:
- Transcription factors without a cited paper, each regulates transcription of [this gene product]: Fos [JASPAR, PAZAR, DoRothEA confidence C]

Target: Or51b6
Identifier: A0A1B0GSF4